MapMan bin: DNA damage response > DNA repair polymerase activities > DNA polymerase zeta heterodimer > processivity subunit REV7
Species: Gossypium hirsutum
Database: MapMan bin assignment (PLAZA 5.0)
Identifier: 14.2.6.2
Parent bin: DNA damage response > DNA repair polymerase activities > DNA polymerase zeta heterodimer

Genes assigned to this bin (1):
- Gohir.A11G291500
